# Degradation of flavonoids - Oenococcus sp. UCMA 16435
KEGG pathway oen00946
Organism: Oenococcus sp. UCMA 16435 (Prokaryotes > Bacteria > Bacilli > Oenococcus)
The steps and any description are KEGG's general ones. This genome's genes are matched to them by orthology.
Class: Metabolism > Biosynthesis of other secondary metabolites

Flavonoids are polyphenolic compounds with the C6-C3-C6 skeleton structure. Natural flavonoids, including their O-glycoside and C-glycoside forms, are synthesized as plant secondary metabolites and thus ubiquitously found in foods of plant origin. Because of the potential health benefits of dietary flavonoids, there has been much interest in characterizing the involvement of gut microbiome and identifying key metabolites and their interactions. For example, equol metabolized from soy products is known to have estrogenic activity.

## Reactions
  Daidzin => Daidzein. Daidzin + H2O <=> Daidzein + beta-D-Glucose (R13051, EC 3.2.1.21). Catalysed by beta-glucosidase: DSM07_03780.
  Genistin => Genistein. Genistin + H2O <=> Genistein + beta-D-Glucose (R13052, EC 3.2.1.21). Catalysed by beta-glucosidase: DSM07_03780.
  Isoquercitrin => Quercetin. Isoquercitrin + H2O <=> Quercetin + beta-D-Glucose (R13065, EC 3.2.1.21). Catalysed by beta-glucosidase: DSM07_03780.
  Naringenin 7-O-beta-D-glucoside => Naringenin. Naringenin 7-O-beta-D-glucoside + H2O <=> Naringenin + beta-D-Glucose (R13081, EC 3.2.1.21). Catalysed by beta-glucosidase: DSM07_03780.
